Photosynthesis > photophosphorylation > chlororespiration > NADH dehydrogenase-like (NDH) complex
Brassica rapa, MapMan bin assignment (PLAZA 5.0)

Identifier: 1.1.8.1
Parent bin: Photosynthesis > photophosphorylation > chlororespiration
Child terms with annotated genes: Photosynthesis > photophosphorylation > chlororespiration > NADH dehydrogenase-like (NDH) complex > membrane subcomplex M (26); Photosynthesis > photophosphorylation > chlororespiration > NADH dehydrogenase-like (NDH) complex > subcomplex A (23); Photosynthesis > photophosphorylation > chlororespiration > NADH dehydrogenase-like (NDH) complex > subcomplex B (7); Photosynthesis > photophosphorylation > chlororespiration > NADH dehydrogenase-like (NDH) complex > lumen subcomplex L (6); Photosynthesis > photophosphorylation > chlororespiration > NADH dehydrogenase-like (NDH) complex > electron donor-binding subcomplex E (5); Photosynthesis > photophosphorylation > chlororespiration > NADH dehydrogenase-like (NDH) complex > assembly and maintenance (21)

Photosynthesis > photophosphorylation > chlororespiration > NADH dehydrogenase-like (NDH) complex > membrane subcomplex M (26):
- BraA10t43431Z
- BraA10t43432Z
- BraSC103t45424Z
- BraSC103t45429Z
- BraSC103t45430Z
- BraSC103t45432Z
- BraSC103t45493Z
- BraSC138t45534Z
- BraSC138t45539Z
- BraSC143t45657Z
- BraSC143t45659Z
- BraSC143t45665Z
- BraSC179t45773Z
- BraSC179t45776Z
- BraSC25t45843Z
- BraSC25t45872Z
- BraSC25t45905Z
- BraSC25t45911Z
- BraSC58t46415Z
- BraSC58t46462Z
- BraSC59t46546Z
- BraSC59t46549Z
- BraSC59t46551Z
- BraSC59t46552Z
- BraSC59t46561Z
- BraSC59t46597Z

Photosynthesis > photophosphorylation > chlororespiration > NADH dehydrogenase-like (NDH) complex > subcomplex A (23):
- BraA02t06739Z
- BraA03t10546Z
- BraA06t25426Z
- BraA06t25427Z
- BraA07t31278Z
- BraA07t31596Z
- BraA08t34256Z
- BraSC103t45431Z
- BraSC143t45656Z
- BraSC143t45658Z
- BraSC179t45772Z
- BraSC25t45841Z
- BraSC25t45842Z
- BraSC25t45873Z
- BraSC25t45874Z
- BraSC25t45914Z
- BraSC58t46413Z
- BraSC58t46414Z
- BraSC58t46484Z
- BraSC58t46485Z
- BraSC59t46530Z
- BraSC59t46553Z
- BraSC59t46554Z

Photosynthesis > photophosphorylation > chlororespiration > NADH dehydrogenase-like (NDH) complex > subcomplex B (7):
- BraA06t27695Z
- BraA02t07833Z
- BraA01t03847Z
- BraA06t24606Z
- BraA09t41348Z
- BraA05t22152Z
- BraA06t24371Z

Photosynthesis > photophosphorylation > chlororespiration > NADH dehydrogenase-like (NDH) complex > lumen subcomplex L (6):
BraA01t04665Z, BraA03t09921Z, BraA05t19656Z, BraA05t23200Z, BraA06t24199Z, BraA09t41607Z

Photosynthesis > photophosphorylation > chlororespiration > NADH dehydrogenase-like (NDH) complex > electron donor-binding subcomplex E (5):
- BraA01t01458Z
- BraA03t14550Z
- BraA07t28482Z
- BraA09t38522Z
- BraA10t43964Z

Photosynthesis > photophosphorylation > chlororespiration > NADH dehydrogenase-like (NDH) complex > assembly and maintenance (21):
- BraA01t01220Z
- BraA02t05470Z
- BraA02t05605Z
- BraA02t06417Z
- BraA02t08231Z
- BraA03t10347Z
- BraA03t10646Z
- BraA03t10875Z
- BraA03t11859Z
- BraA03t12975Z
- BraA03t14356Z
- BraA04t17189Z
- BraA04t17694Z
- BraA04t18948Z
- BraA05t20001Z
- BraA05t20640Z
- BraA06t23237Z
- BraA06t23477Z
- BraA07t29058Z
- BraA07t29567Z
- BraA08t32121Z
